Organism: Nocardia huaxiensis. Proteins placed by automatic annotation (unreviewed entries).

Sub-pathway: XMP from IMP
Step 1 of 1: IMP dehydrogenase (EC 1.1.1.205). Genes: guaB (H0264_06480, A0A7D6ZP29)
  IMP + NAD(+) + H2O = XMP + NADH + H(+) [RHEA:11708]

Pathway: XMP biosynthesis via de novo pathway (purine metabolism) in Nocardia huaxiensis.
